Lelliottia_amnigena_S37_bc37_testmultiplegenomes (TheMEMOLab/SalmonMicrobialGenomeAtlas_SMGA): Pyrimidine metabolism
Organism: Lelliottia amnigena
75 reactions and 69 genes.
The model file names no subsystems; reactions are grouped by the subsystem or pathway that their identifiers have in BiGG, VMH, KEGG or MetaCyc, so a group may be only a fragment of its pathway.

reaction | equation | compartment | EC | gene rule | PMID
R_rxn00107: ATP 2 deoxy 5 hydroxymethylcytidine 5 diphosphate phosphotransferase | ATP + 2do5hmc5dp => ADP + 2do5hmc5tp | cytosol | 2.7.4.6 | Lelliottia_amnigena_S37_bc37__testmultiplegenomes.RAST.CDS.5293 | -
R_rxn00116: UDP phosphohydrolase | H2O + UDP => 2 H+ + Phosphate + UMP | cytosol | 3.6.1.5, 3.6.1.6 | Lelliottia_amnigena_S37_bc37__testmultiplegenomes.RAST.CDS.1495 or Lelliottia_amnigena_S37_bc37__testmultiplegenomes.RAST.CDS.1494 | -
R_rxn00119: ATP UMP phosphotransferase | ATP + H+ + UMP <=> ADP + UDP | cytosol | 2.7.4.14, 2.7.4.22, 2.7.4.4 | Lelliottia_amnigena_S37_bc37__testmultiplegenomes.RAST.CDS.597 | -
R_rxn00708: Uridine 5 monophosphate phosphohydrolase | H2O + UMP => Phosphate + Uridine | cytosol | 3.1.3.5 | (Lelliottia_amnigena_S37_bc37__testmultiplegenomes.RAST.CDS.5248 or Lelliottia_amnigena_S37_bc37__testmultiplegenomes.RAST.CDS.5676 or Lelliottia_amnigena_S37_bc37__testmultiplegenomes.RAST.CDS.1904 or Lelliottia_amnigena_S37_bc37__testmultiplegenomes.RAST.CDS.5678 or Lelliottia_amnigena_S37_bc37__testmultiplegenomes.RAST.CDS.1903 or Lelliottia_amnigena_S37_bc37__testmultiplegenomes.RAST.CDS.5677 or Lelliottia_amnigena_S37_bc37__testmultiplegenomes.RAST.CDS.5247) or (Lelliottia_amnigena_S37_bc37__testmultiplegenomes.RAST.CDS.6514 or Lelliottia_amnigena_S37_bc37__testmultiplegenomes.RAST.CDS.255) or (Lelliottia_amnigena_S37_bc37__testmultiplegenomes.RAST.CDS.5677 or Lelliottia_amnigena_S37_bc37__testmultiplegenomes.RAST.CDS.5678 or Lelliottia_amnigena_S37_bc37__testmultiplegenomes.RAST.CDS.5676) | -
R_rxn00709: ATP uridine 5 phosphotransferase | ATP + Uridine => H+ + ADP + UMP | cytosol | 2.7.1.48 | Lelliottia_amnigena_S37_bc37__testmultiplegenomes.RAST.CDS.4798 | -
R_rxn00715: ITP uridine 5 phosphotransferase | ITP + Uridine <=> H+ + UMP + IDP | cytosol | 2.7.1.48 | Lelliottia_amnigena_S37_bc37__testmultiplegenomes.RAST.CDS.4798 | -
R_rxn00707: ITP cytidine 5 phosphotransferase | Cytidine + ITP <=> H+ + CMP + IDP | cytosol | 2.7.1.48 | Lelliottia_amnigena_S37_bc37__testmultiplegenomes.RAST.CDS.4798 | -
R_rxn01129: dATP uridine 5 phosphotransferase | Uridine + DATP <=> H+ + UMP + DADP | cytosol | 2.7.1.48 | Lelliottia_amnigena_S37_bc37__testmultiplegenomes.RAST.CDS.4798 | -
R_rxn01128: dATP cytidine 5 phosphotransferase | Cytidine + DATP <=> H+ + CMP + DADP | cytosol | 2.7.1.48 | Lelliottia_amnigena_S37_bc37__testmultiplegenomes.RAST.CDS.4798 | -
R_rxn01370: dGTP uridine 5 phosphotransferase | Uridine + DGTP <=> H+ + UMP + DGDP | cytosol | 2.7.1.48 | Lelliottia_amnigena_S37_bc37__testmultiplegenomes.RAST.CDS.4798 | -
R_rxn01510: dGTP cytidine 5 phosphotransferase | Cytidine + DGTP <=> H+ + CMP + DGDP | cytosol | 2.7.1.48 | Lelliottia_amnigena_S37_bc37__testmultiplegenomes.RAST.CDS.4798 | -
R_rxn01674: dCTP uridine 5 phosphotransferase | Uridine + DCTP <=> H+ + UMP + DCDP | cytosol | 2.7.1.48 | Lelliottia_amnigena_S37_bc37__testmultiplegenomes.RAST.CDS.4798 | -
R_rxn01219: ATP dCMP phosphotransferase | ATP + H+ + DCMP <=> ADP + DCDP | cytosol | 2.7.4.14, 2.7.4.25 | Lelliottia_amnigena_S37_bc37__testmultiplegenomes.RAST.CDS.6555 | -
R_rxn01673: ATP dCDP phosphotransferase | ATP + DCDP <=> ADP + DCTP | cytosol | 2.7.4.6 | Lelliottia_amnigena_S37_bc37__testmultiplegenomes.RAST.CDS.5293 | -
R_rxn01672: dCTP aminohydrolase | H2O + H+ + DCTP => Ammonium + DUTP | cytosol | 3.5.4.13 | Lelliottia_amnigena_S37_bc37__testmultiplegenomes.RAST.CDS.4797 | -
R_rxn01519: dUTP nucleotidohydrolase | H2O + DUTP => 2 H+ + Diphosphate + DUMP | cytosol | 3.6.1.19, 3.6.1.23 | Lelliottia_amnigena_S37_bc37__testmultiplegenomes.RAST.CDS.1523 | -
R_rxn01517: ATP dUMP phosphotransferase | ATP + H+ + DUMP <=> ADP + DUDP | cytosol | 2.7.4.4, 2.7.4.9 | Lelliottia_amnigena_S37_bc37__testmultiplegenomes.RAST.CDS.6820 or Lelliottia_amnigena_S37_bc37__testmultiplegenomes.RAST.CDS.6818 or Lelliottia_amnigena_S37_bc37__testmultiplegenomes.RAST.CDS.6819 | -
R_rxn01678: ATP dUDP phosphotransferase | ATP + DUDP <=> ADP + DUTP | cytosol | 2.7.4.6 | Lelliottia_amnigena_S37_bc37__testmultiplegenomes.RAST.CDS.5293 | -
R_rxn01679: dUTP uridine 5 phosphotransferase | Uridine + DUTP <=> H+ + UMP + DUDP | cytosol | 2.7.1.48 | Lelliottia_amnigena_S37_bc37__testmultiplegenomes.RAST.CDS.4798 | -
R_rxn01706: dUTP cytidine 5 phosphotransferase | Cytidine + DUTP <=> H+ + CMP + DUDP | cytosol | 2.7.1.48 | Lelliottia_amnigena_S37_bc37__testmultiplegenomes.RAST.CDS.4798 | -
R_rxn01520: 5 10 Methylenetetrahydrofolate dUMP C methyltransferase | 5,10-Methylenetetrahydrofolate + DUMP => 7,8-Dihydrofolate + DTMP | cytosol | 2.1.1.45 | Lelliottia_amnigena_S37_bc37__testmultiplegenomes.RAST.CDS.5766 | -
R_rxn01145: Thymidylate 5 phosphohydrolase | H2O + DTMP => Phosphate + Thymidine | cytosol | 3.1.3.35, 3.1.3.5 | (Lelliottia_amnigena_S37_bc37__testmultiplegenomes.RAST.CDS.5677 or Lelliottia_amnigena_S37_bc37__testmultiplegenomes.RAST.CDS.1903 or Lelliottia_amnigena_S37_bc37__testmultiplegenomes.RAST.CDS.5247 or Lelliottia_amnigena_S37_bc37__testmultiplegenomes.RAST.CDS.5676 or Lelliottia_amnigena_S37_bc37__testmultiplegenomes.RAST.CDS.5248 or Lelliottia_amnigena_S37_bc37__testmultiplegenomes.RAST.CDS.1904 or Lelliottia_amnigena_S37_bc37__testmultiplegenomes.RAST.CDS.5678) or (Lelliottia_amnigena_S37_bc37__testmultiplegenomes.RAST.CDS.6514 or Lelliottia_amnigena_S37_bc37__testmultiplegenomes.RAST.CDS.255) or (Lelliottia_amnigena_S37_bc37__testmultiplegenomes.RAST.CDS.5678 or Lelliottia_amnigena_S37_bc37__testmultiplegenomes.RAST.CDS.5676 or Lelliottia_amnigena_S37_bc37__testmultiplegenomes.RAST.CDS.5677) | -
R_rxn01143: ATP thymidine 5 phosphotransferase | ATP + Thymidine => H+ + ADP + DTMP | cytosol | 2.7.1.21 | Lelliottia_amnigena_S37_bc37__testmultiplegenomes.RAST.CDS.4190 | -
R_rxn01513: ATP dTMP phosphotransferase | ATP + H+ + DTMP <=> ADP + DTDP | cytosol | 2.7.4.12, 2.7.4.13, 2.7.4.9 | Lelliottia_amnigena_S37_bc37__testmultiplegenomes.RAST.CDS.6820 or Lelliottia_amnigena_S37_bc37__testmultiplegenomes.RAST.CDS.6819 or Lelliottia_amnigena_S37_bc37__testmultiplegenomes.RAST.CDS.6818 | -
R_rxn01512: ATP dTDP phosphotransferase | ATP + DTDP <=> ADP + DTTP | cytosol | 2.7.4.6 | Lelliottia_amnigena_S37_bc37__testmultiplegenomes.RAST.CDS.5293 | -
R_rxn01515: dTTP cytidine 5 phosphotransferase | Cytidine + DTTP => H+ + CMP + DTDP | cytosol | 2.7.1.48 | Lelliottia_amnigena_S37_bc37__testmultiplegenomes.RAST.CDS.4798 | -
R_rxn01516: dTTP uridine 5 phosphotransferase | Uridine + DTTP => H+ + UMP + DTDP | cytosol | 2.7.1.48 | Lelliottia_amnigena_S37_bc37__testmultiplegenomes.RAST.CDS.4798 | -
R_rxn01146: thymidine phosphate deoxy alpha D ribosyltransferase | Phosphate + Thymidine <=> Thymine + 2-Deoxy-D-ribose 1-phosphate | cytosol | 2.4.2.2, 2.4.2.4 | Lelliottia_amnigena_S37_bc37__testmultiplegenomes.RAST.CDS.863 or Lelliottia_amnigena_S37_bc37__testmultiplegenomes.RAST.CDS.862 or Lelliottia_amnigena_S37_bc37__testmultiplegenomes.RAST.CDS.864 | -
R_rxn01799: deoxyuridine orthophosphate 2 deoxy D ribosyltransferase | Phosphate + Deoxyuridine <=> Uracil + 2-Deoxy-D-ribose 1-phosphate | cytosol | 2.4.2.1, 2.4.2.23, 2.4.2.3 | Lelliottia_amnigena_S37_bc37__testmultiplegenomes.RAST.CDS.858 | -
R_rxn00711: UMP diphosphate phospho alpha D ribosyltransferase | 5-Phospho-alpha-D-ribose 1-diphosphate + Uracil => H+ + Diphosphate + UMP | cytosol | 2.4.2.9 | Lelliottia_amnigena_S37_bc37__testmultiplegenomes.RAST.CDS.5235 or Lelliottia_amnigena_S37_bc37__testmultiplegenomes.RAST.CDS.5236 or Lelliottia_amnigena_S37_bc37__testmultiplegenomes.RAST.CDS.5234 | -
R_rxn00797: Uridine ribohydrolase | H2O + Uridine <=> Uracil + D-Ribose | cytosol | 3.2.2.3, 3.2.2.8 | Lelliottia_amnigena_S37_bc37__testmultiplegenomes.RAST.CDS.6186 or Lelliottia_amnigena_S37_bc37__testmultiplegenomes.RAST.CDS.6187 | -
R_rxn01541: Cytidine ribohydrolase | H2O + Cytidine <=> Cytosine + D-Ribose | cytosol | 3.2.2.3, 3.2.2.8 | Lelliottia_amnigena_S37_bc37__testmultiplegenomes.RAST.CDS.6186 or Lelliottia_amnigena_S37_bc37__testmultiplegenomes.RAST.CDS.6187 | -
R_rxn00362: Cytidine 5 monophosphate phosphoribohydrolase | H2O + CMP <=> Alpha-D-Ribose 5-phosphate + Cytosine | cytosol | 3.2.2.10 | Lelliottia_amnigena_S37_bc37__testmultiplegenomes.RAST.CDS.5730 | -
R_rxn00717: Cytosine aminohydrolase | H2O + H+ + Cytosine => Ammonium + Uracil | cytosol | 3.5.4.1 | Lelliottia_amnigena_S37_bc37__testmultiplegenomes.RAST.CDS.2319 or Lelliottia_amnigena_S37_bc37__testmultiplegenomes.RAST.CDS.2320 | -
R_rxn01366: Uridine phosphate alpha D ribosyltransferase | Phosphate + Uridine <=> Uracil + Alpha-D-Ribose 1-phosphate | cytosol | 2.4.2.2, 2.4.2.3 | Lelliottia_amnigena_S37_bc37__testmultiplegenomes.RAST.CDS.1987 or Lelliottia_amnigena_S37_bc37__testmultiplegenomes.RAST.CDS.1988 | -
R_rxn16776: uracil FMNH2 oxygen oxidoreductase uracil hydroxylating ring opening | O2 + Uracil + Reduced FMN => FMN + (2Z)-3-(carbamoylamino)prop-2-eneperoxoic acid | cytosol | 1.14.99.46 | Lelliottia_amnigena_S37_bc37__testmultiplegenomes.RAST.CDS.6694 | -
R_rxn16794: Z 3 ureidoacrylate peracid amidohydrolase | H2O + (2Z)-3-(carbamoylamino)prop-2-eneperoxoic acid <=> H+ + cbmt + (2Z)-3-aminoprop-2-eneperoxoic acid | cytosol | 3.5.1.-, 3.5.1.110 | Lelliottia_amnigena_S37_bc37__testmultiplegenomes.RAST.CDS.6693 | -
R_rxn16826: Ureidoacrylate amidohydrolase | H2O + (2Z)-3-(carbamoylamino)prop-2-enoate <=> H+ + cbmt + (2Z)-3-aminoprop-2-enoate | cytosol | 3.5.1.110 | Lelliottia_amnigena_S37_bc37__testmultiplegenomes.RAST.CDS.6693 | -
R_rxn16829: R09983 | H2O + H+ + (2Z)-3-aminoprop-2-enoate => Ammonium + Malonate semialdehyde | cytosol | 3.5.1.- | Lelliottia_amnigena_S37_bc37__testmultiplegenomes.RAST.CDS.6691 | -
R_rxn16149: 3 hydroxypropionate NADP plus oxidoreductase | NADP+ + 3-Hydroxypropanoate <=> H+ + NADPH + Malonate semialdehyde | cytosol | 1.1.1.-, 1.1.1.298 | Lelliottia_amnigena_S37_bc37__testmultiplegenomes.RAST.CDS.6690 or (Lelliottia_amnigena_S37_bc37__testmultiplegenomes.RAST.CDS.3430 or Lelliottia_amnigena_S37_bc37__testmultiplegenomes.RAST.CDS.3429) | -
R_rxn01521: 2 Deoxyuridine 5 monophosphate phosphohydrolase | H2O + DUMP => Phosphate + Deoxyuridine | cytosol | 3.1.3.5 | (Lelliottia_amnigena_S37_bc37__testmultiplegenomes.RAST.CDS.5676 or Lelliottia_amnigena_S37_bc37__testmultiplegenomes.RAST.CDS.5678 or Lelliottia_amnigena_S37_bc37__testmultiplegenomes.RAST.CDS.5677) or (Lelliottia_amnigena_S37_bc37__testmultiplegenomes.RAST.CDS.5677 or Lelliottia_amnigena_S37_bc37__testmultiplegenomes.RAST.CDS.5678 or Lelliottia_amnigena_S37_bc37__testmultiplegenomes.RAST.CDS.5676) or (Lelliottia_amnigena_S37_bc37__testmultiplegenomes.RAST.CDS.6514 or Lelliottia_amnigena_S37_bc37__testmultiplegenomes.RAST.CDS.255) or (Lelliottia_amnigena_S37_bc37__testmultiplegenomes.RAST.CDS.5247 or Lelliottia_amnigena_S37_bc37__testmultiplegenomes.RAST.CDS.1903 or Lelliottia_amnigena_S37_bc37__testmultiplegenomes.RAST.CDS.5677 or Lelliottia_amnigena_S37_bc37__testmultiplegenomes.RAST.CDS.5678 or Lelliottia_amnigena_S37_bc37__testmultiplegenomes.RAST.CDS.5676 or Lelliottia_amnigena_S37_bc37__testmultiplegenomes.RAST.CDS.5248 or Lelliottia_amnigena_S37_bc37__testmultiplegenomes.RAST.CDS.1904) | -
R_rxn01518: ATP deoxyuridine 5 phosphotransferase | ATP + Deoxyuridine => H+ + ADP + DUMP | cytosol | 2.7.1.21 | Lelliottia_amnigena_S37_bc37__testmultiplegenomes.RAST.CDS.4190 | -
R_rxn01705: dCTP cytidine 5 phosphotransferase | Cytidine + DCTP <=> H+ + CMP + DCDP | cytosol | 2.7.1.48 | Lelliottia_amnigena_S37_bc37__testmultiplegenomes.RAST.CDS.4798 | -
R_rxn00712: UTP uridine 5 phosphotransferase | UTP + Uridine => H+ + UDP + UMP | cytosol | 2.7.1.48 | Lelliottia_amnigena_S37_bc37__testmultiplegenomes.RAST.CDS.4798 | -
R_rxn00713: GTP uridine 5 phosphotransferase | GTP + Uridine => H+ + UMP + GDP | cytosol | 2.7.1.48 | Lelliottia_amnigena_S37_bc37__testmultiplegenomes.RAST.CDS.4798 | -
R_rxn00117: ATP UDP phosphotransferase | ATP + UDP <=> ADP + UTP | cytosol | 2.7.4.6 | Lelliottia_amnigena_S37_bc37__testmultiplegenomes.RAST.CDS.5293 | -
R_rxn00368: UTP cytidine 5 phosphotransferase | UTP + Cytidine => H+ + UDP + CMP | cytosol | 2.7.1.48 | Lelliottia_amnigena_S37_bc37__testmultiplegenomes.RAST.CDS.4798 | -
R_rxn00410: UTP ammonia ligase ADP forming | ATP + Ammonium + UTP => 2 H+ + ADP + Phosphate + CTP | cytosol | 6.3.4.2 | Lelliottia_amnigena_S37_bc37__testmultiplegenomes.RAST.CDS.5708 | -
R_rxn00367: CTP diphosphohydrolase diphosphate forming | H2O + CTP => 2 H+ + Diphosphate + CMP | cytosol | 3.6.1.-, 3.6.1.65, 3.6.1.8 | Lelliottia_amnigena_S37_bc37__testmultiplegenomes.RAST.CDS.5709 | -
R_rxn00407: CTP aminohydrolase | H2O + H+ + CTP => Ammonium + UTP | cytosol | 3.5.4.13 | Lelliottia_amnigena_S37_bc37__testmultiplegenomes.RAST.CDS.4797 | -
R_rxn00412: UTP L glutamine amido ligase ADP forming | ATP + H2O + L-Glutamine + UTP => 2 H+ + ADP + Phosphate + L-Glutamate + CTP | cytosol | 6.3.4.2 | Lelliottia_amnigena_S37_bc37__testmultiplegenomes.RAST.CDS.5708 | -
R_rxn00409: ATP CDP phosphotransferase | ATP + CDP <=> ADP + CTP | cytosol | 2.7.4.6 | Lelliottia_amnigena_S37_bc37__testmultiplegenomes.RAST.CDS.5293 | -
R_rxn05235: 2 Deoxyuridine 5 triphosphate oxydized thioredoxin 2 oxidoreductase | CTP + Reduced thioredoxin => H2O + DCTP + Oxidized thioredoxin | cytosol | 1.17.4.2 | Lelliottia_amnigena_S37_bc37__testmultiplegenomes.RAST.CDS.1038 | -
R_rxn05289: NADPH oxidized thioredoxin oxidoreductase | H+ + NADPH + Oxidized thioredoxin <=> NADP+ + Reduced thioredoxin | cytosol | 1.6.4.5, 1.8.1.9 | Lelliottia_amnigena_S37_bc37__testmultiplegenomes.RAST.CDS.6530 or Lelliottia_amnigena_S37_bc37__testmultiplegenomes.RAST.CDS.6529 | -
R_rxn05236: 2 Deoxyuridine 5 triphosphate oxydized thioredoxin 2 oxidoreductase | UTP + Reduced thioredoxin => H2O + DUTP + Oxidized thioredoxin | cytosol | 1.17.4.2 | Lelliottia_amnigena_S37_bc37__testmultiplegenomes.RAST.CDS.1038 | -
R_rxn06075: 2 Deoxyuridine 5 diphosphate oxidized thioredoxin 2 oxidoreductase | UDP + Reduced thioredoxin => H2O + DUDP + Oxidized thioredoxin | cytosol | 1.17.4.1 | (Lelliottia_amnigena_S37_bc37__testmultiplegenomes.RAST.CDS.5587 and (Lelliottia_amnigena_S37_bc37__testmultiplegenomes.RAST.CDS.5588 or Lelliottia_amnigena_S37_bc37__testmultiplegenomes.RAST.CDS.5589) and Lelliottia_amnigena_S37_bc37__testmultiplegenomes.RAST.CDS.5590) or (Lelliottia_amnigena_S37_bc37__testmultiplegenomes.RAST.CDS.5013 or Lelliottia_amnigena_S37_bc37__testmultiplegenomes.RAST.CDS.5012) or Lelliottia_amnigena_S37_bc37__testmultiplegenomes.RAST.CDS.5011 | -
R_rxn06076: 2 Deoxycytidine diphosphate oxidized thioredoxin 2 oxidoreductase | CDP + Reduced thioredoxin => H2O + DCDP + Oxidized thioredoxin | cytosol | 1.17.4.1 | (Lelliottia_amnigena_S37_bc37__testmultiplegenomes.RAST.CDS.5590 and (Lelliottia_amnigena_S37_bc37__testmultiplegenomes.RAST.CDS.5589 or Lelliottia_amnigena_S37_bc37__testmultiplegenomes.RAST.CDS.5588) and Lelliottia_amnigena_S37_bc37__testmultiplegenomes.RAST.CDS.5587) or (Lelliottia_amnigena_S37_bc37__testmultiplegenomes.RAST.CDS.5013 or Lelliottia_amnigena_S37_bc37__testmultiplegenomes.RAST.CDS.5012) or Lelliottia_amnigena_S37_bc37__testmultiplegenomes.RAST.CDS.5011 | -
R_rxn00463: Uridine triphosphate pyrophosphohydrolase | H2O + UTP => 2 H+ + Diphosphate + UMP | cytosol | 3.6.1.19, 3.6.1.8 | Lelliottia_amnigena_S37_bc37__testmultiplegenomes.RAST.CDS.5709 | -
R_rxn00212: UDP glucose glucophosphohydrolase | H2O + UDPglucose => 2 H+ + UMP + D-Glucose 1-phosphate | cytosol | 3.6.1.45, 3.6.1.8, 3.6.1.9 | Lelliottia_amnigena_S37_bc37__testmultiplegenomes.RAST.CDS.255 | -
R_rxn00363: Cytidine 5 monophosphate phosphohydrolase | H2O + CMP => Phosphate + Cytidine | cytosol | 3.1.3.5, 3.1.3.91 | (Lelliottia_amnigena_S37_bc37__testmultiplegenomes.RAST.CDS.5677 or Lelliottia_amnigena_S37_bc37__testmultiplegenomes.RAST.CDS.1903 or Lelliottia_amnigena_S37_bc37__testmultiplegenomes.RAST.CDS.5247 or Lelliottia_amnigena_S37_bc37__testmultiplegenomes.RAST.CDS.5248 or Lelliottia_amnigena_S37_bc37__testmultiplegenomes.RAST.CDS.5676 or Lelliottia_amnigena_S37_bc37__testmultiplegenomes.RAST.CDS.1904 or Lelliottia_amnigena_S37_bc37__testmultiplegenomes.RAST.CDS.5678) or (Lelliottia_amnigena_S37_bc37__testmultiplegenomes.RAST.CDS.255 or Lelliottia_amnigena_S37_bc37__testmultiplegenomes.RAST.CDS.6514) or (Lelliottia_amnigena_S37_bc37__testmultiplegenomes.RAST.CDS.5678 or Lelliottia_amnigena_S37_bc37__testmultiplegenomes.RAST.CDS.5676 or Lelliottia_amnigena_S37_bc37__testmultiplegenomes.RAST.CDS.5677) | -
R_rxn00365: ATP cytidine 5 phosphotransferase | ATP + Cytidine => H+ + ADP + CMP | cytosol | 2.7.1.-, 2.7.1.213, 2.7.1.48 | Lelliottia_amnigena_S37_bc37__testmultiplegenomes.RAST.CDS.4798 | -
R_rxn00369: GTP cytidine 5 phosphotransferase | GTP + Cytidine => H+ + GDP + CMP | cytosol | 2.7.1.-, 2.7.1.48 | Lelliottia_amnigena_S37_bc37__testmultiplegenomes.RAST.CDS.4798 | -
R_rxn01368: Cytidine aminohydrolase | H2O + H+ + Cytidine => Ammonium + Uridine | cytosol | 3.5.4.5 | Lelliottia_amnigena_S37_bc37__testmultiplegenomes.RAST.CDS.4928 | -
R_rxn00364: ATP CMP phosphotransferase | ATP + H+ + CMP <=> ADP + CDP | cytosol | 2.7.4.14, 2.7.4.25 | Lelliottia_amnigena_S37_bc37__testmultiplegenomes.RAST.CDS.6555 | -
R_rxn00366: CDP phosphohydrolase | H2O + CDP => 2 H+ + Phosphate + CMP | cytosol | 3.6.1.5, 3.6.1.6 | Lelliottia_amnigena_S37_bc37__testmultiplegenomes.RAST.CDS.1494 or Lelliottia_amnigena_S37_bc37__testmultiplegenomes.RAST.CDS.1495 | -
R_rxn00414: hydrogen carbonate L glutamine amido ligase ADP forming carbamate phosphorylating | 2 ATP + H2O + L-Glutamine + Bicarbonate => 2 H+ + 2 ADP + Phosphate + L-Glutamate + Carbamoyl phosphate | cytosol | 6.3.5.5 | (Lelliottia_amnigena_S37_bc37__testmultiplegenomes.RAST.CDS.778 or Lelliottia_amnigena_S37_bc37__testmultiplegenomes.RAST.CDS.779) and (Lelliottia_amnigena_S37_bc37__testmultiplegenomes.RAST.CDS.777 or Lelliottia_amnigena_S37_bc37__testmultiplegenomes.RAST.CDS.775 or Lelliottia_amnigena_S37_bc37__testmultiplegenomes.RAST.CDS.776) | -
R_rxn01018: carbamoyl phosphate L aspartate carbamoyltransferase | Carbamoyl phosphate + L-Aspartate => H+ + Phosphate + N-Carbamoyl-L-aspartate | cytosol | 2.1.3.2 | Lelliottia_amnigena_S37_bc37__testmultiplegenomes.RAST.CDS.1020 or Lelliottia_amnigena_S37_bc37__testmultiplegenomes.RAST.CDS.1021 | -
R_rxn01465: S dihydroorotate amidohydrolase | H2O + dhor_S <=> H+ + N-Carbamoyl-L-aspartate | cytosol | 3.5.2.3 | Lelliottia_amnigena_S37_bc37__testmultiplegenomes.RAST.CDS.6751 or Lelliottia_amnigena_S37_bc37__testmultiplegenomes.RAST.CDS.6753 or Lelliottia_amnigena_S37_bc37__testmultiplegenomes.RAST.CDS.6752 | -
R_rxn01025: 5 Methylcytosine aminohydrolase | H2O + H+ + 5mtc => Ammonium + Thymine | cytosol | 3.5.4.1 | Lelliottia_amnigena_S37_bc37__testmultiplegenomes.RAST.CDS.2320 or Lelliottia_amnigena_S37_bc37__testmultiplegenomes.RAST.CDS.2319 | -
R_rxn01218: 2 Deoxycytidine 5 monophosphate phosphohydrolase | H2O + DCMP => Phosphate + Deoxycytidine | cytosol | 3.1.3.-, 3.1.3.5 | (Lelliottia_amnigena_S37_bc37__testmultiplegenomes.RAST.CDS.5676 or Lelliottia_amnigena_S37_bc37__testmultiplegenomes.RAST.CDS.5678 or Lelliottia_amnigena_S37_bc37__testmultiplegenomes.RAST.CDS.5677) or (Lelliottia_amnigena_S37_bc37__testmultiplegenomes.RAST.CDS.6514 or Lelliottia_amnigena_S37_bc37__testmultiplegenomes.RAST.CDS.255) or (Lelliottia_amnigena_S37_bc37__testmultiplegenomes.RAST.CDS.5678 or Lelliottia_amnigena_S37_bc37__testmultiplegenomes.RAST.CDS.1904 or Lelliottia_amnigena_S37_bc37__testmultiplegenomes.RAST.CDS.5676 or Lelliottia_amnigena_S37_bc37__testmultiplegenomes.RAST.CDS.5248 or Lelliottia_amnigena_S37_bc37__testmultiplegenomes.RAST.CDS.5247 or Lelliottia_amnigena_S37_bc37__testmultiplegenomes.RAST.CDS.5677 or Lelliottia_amnigena_S37_bc37__testmultiplegenomes.RAST.CDS.1903) | -
R_rxn01800: Deoxycytidine aminohydrolase | H2O + H+ + Deoxycytidine => Ammonium + Deoxyuridine | cytosol | 3.5.4.14, 3.5.4.5 | Lelliottia_amnigena_S37_bc37__testmultiplegenomes.RAST.CDS.4928 | -
R_rxn01362: Orotidine 5 phosphate diphosphate phospho alpha D ribosyl transferase | 5-Phospho-alpha-D-ribose 1-diphosphate + Orotate => H+ + Diphosphate + Orotidine 5'-phosphate | cytosol | 2.4.2.10 | Lelliottia_amnigena_S37_bc37__testmultiplegenomes.RAST.CDS.1525 | -
R_rxn00710: orotidine 5 phosphate carboxy lyase UMP forming | H+ + Orotidine 5'-phosphate => CO2 + UMP | cytosol | 4.1.1.23 | Lelliottia_amnigena_S37_bc37__testmultiplegenomes.RAST.CDS.4025 | -
R_rxn02522: 2 3 Cyclic UMP 3 nucleotidohydrolase | H2O + 2',3'-Cyclic UMP => H+ + 3 UMP | cytosol | 3.1.4.16 | Lelliottia_amnigena_S37_bc37__testmultiplegenomes.RAST.CDS.1102 or Lelliottia_amnigena_S37_bc37__testmultiplegenomes.RAST.CDS.1101 | -
R_rxn02762: 2 3 Cyclic CMP 3 nucleotidohydrolase | H2O + 2',3'-Cyclic CMP => H+ + 3 CMP | cytosol | 3.1.4.16 | Lelliottia_amnigena_S37_bc37__testmultiplegenomes.RAST.CDS.1102 or Lelliottia_amnigena_S37_bc37__testmultiplegenomes.RAST.CDS.1101 | -

Genes: Lelliottia_amnigena_S37_bc37__testmultiplegenomes.RAST.CDS.5293, Lelliottia_amnigena_S37_bc37__testmultiplegenomes.RAST.CDS.1495, Lelliottia_amnigena_S37_bc37__testmultiplegenomes.RAST.CDS.1494, Lelliottia_amnigena_S37_bc37__testmultiplegenomes.RAST.CDS.597, Lelliottia_amnigena_S37_bc37__testmultiplegenomes.RAST.CDS.255, Lelliottia_amnigena_S37_bc37__testmultiplegenomes.RAST.CDS.5730, Lelliottia_amnigena_S37_bc37__testmultiplegenomes.RAST.CDS.5677, Lelliottia_amnigena_S37_bc37__testmultiplegenomes.RAST.CDS.1903, Lelliottia_amnigena_S37_bc37__testmultiplegenomes.RAST.CDS.5247, Lelliottia_amnigena_S37_bc37__testmultiplegenomes.RAST.CDS.5248, Lelliottia_amnigena_S37_bc37__testmultiplegenomes.RAST.CDS.5676, Lelliottia_amnigena_S37_bc37__testmultiplegenomes.RAST.CDS.1904, Lelliottia_amnigena_S37_bc37__testmultiplegenomes.RAST.CDS.5678, Lelliottia_amnigena_S37_bc37__testmultiplegenomes.RAST.CDS.6514, Lelliottia_amnigena_S37_bc37__testmultiplegenomes.RAST.CDS.6555, Lelliottia_amnigena_S37_bc37__testmultiplegenomes.RAST.CDS.4798, Lelliottia_amnigena_S37_bc37__testmultiplegenomes.RAST.CDS.5709, Lelliottia_amnigena_S37_bc37__testmultiplegenomes.RAST.CDS.4797, Lelliottia_amnigena_S37_bc37__testmultiplegenomes.RAST.CDS.5708, Lelliottia_amnigena_S37_bc37__testmultiplegenomes.RAST.CDS.778, Lelliottia_amnigena_S37_bc37__testmultiplegenomes.RAST.CDS.779, Lelliottia_amnigena_S37_bc37__testmultiplegenomes.RAST.CDS.777, Lelliottia_amnigena_S37_bc37__testmultiplegenomes.RAST.CDS.775, Lelliottia_amnigena_S37_bc37__testmultiplegenomes.RAST.CDS.776, Lelliottia_amnigena_S37_bc37__testmultiplegenomes.RAST.CDS.4025, Lelliottia_amnigena_S37_bc37__testmultiplegenomes.RAST.CDS.5235, Lelliottia_amnigena_S37_bc37__testmultiplegenomes.RAST.CDS.5236, Lelliottia_amnigena_S37_bc37__testmultiplegenomes.RAST.CDS.5234, Lelliottia_amnigena_S37_bc37__testmultiplegenomes.RAST.CDS.2319, Lelliottia_amnigena_S37_bc37__testmultiplegenomes.RAST.CDS.2320, Lelliottia_amnigena_S37_bc37__testmultiplegenomes.RAST.CDS.6186, Lelliottia_amnigena_S37_bc37__testmultiplegenomes.RAST.CDS.6187, Lelliottia_amnigena_S37_bc37__testmultiplegenomes.RAST.CDS.1020, Lelliottia_amnigena_S37_bc37__testmultiplegenomes.RAST.CDS.1021, Lelliottia_amnigena_S37_bc37__testmultiplegenomes.RAST.CDS.4190, Lelliottia_amnigena_S37_bc37__testmultiplegenomes.RAST.CDS.863, Lelliottia_amnigena_S37_bc37__testmultiplegenomes.RAST.CDS.862, Lelliottia_amnigena_S37_bc37__testmultiplegenomes.RAST.CDS.864, Lelliottia_amnigena_S37_bc37__testmultiplegenomes.RAST.CDS.1525, Lelliottia_amnigena_S37_bc37__testmultiplegenomes.RAST.CDS.1987, Lelliottia_amnigena_S37_bc37__testmultiplegenomes.RAST.CDS.1988, Lelliottia_amnigena_S37_bc37__testmultiplegenomes.RAST.CDS.4928, Lelliottia_amnigena_S37_bc37__testmultiplegenomes.RAST.CDS.6751, Lelliottia_amnigena_S37_bc37__testmultiplegenomes.RAST.CDS.6753, Lelliottia_amnigena_S37_bc37__testmultiplegenomes.RAST.CDS.6752, Lelliottia_amnigena_S37_bc37__testmultiplegenomes.RAST.CDS.6820, Lelliottia_amnigena_S37_bc37__testmultiplegenomes.RAST.CDS.6819, Lelliottia_amnigena_S37_bc37__testmultiplegenomes.RAST.CDS.6818, Lelliottia_amnigena_S37_bc37__testmultiplegenomes.RAST.CDS.1523, Lelliottia_amnigena_S37_bc37__testmultiplegenomes.RAST.CDS.5766, Lelliottia_amnigena_S37_bc37__testmultiplegenomes.RAST.CDS.858, Lelliottia_amnigena_S37_bc37__testmultiplegenomes.RAST.CDS.1102, Lelliottia_amnigena_S37_bc37__testmultiplegenomes.RAST.CDS.1101, Lelliottia_amnigena_S37_bc37__testmultiplegenomes.RAST.CDS.1038, Lelliottia_amnigena_S37_bc37__testmultiplegenomes.RAST.CDS.6530, Lelliottia_amnigena_S37_bc37__testmultiplegenomes.RAST.CDS.6529, Lelliottia_amnigena_S37_bc37__testmultiplegenomes.RAST.CDS.5587, Lelliottia_amnigena_S37_bc37__testmultiplegenomes.RAST.CDS.5588, Lelliottia_amnigena_S37_bc37__testmultiplegenomes.RAST.CDS.5589, Lelliottia_amnigena_S37_bc37__testmultiplegenomes.RAST.CDS.5590, Lelliottia_amnigena_S37_bc37__testmultiplegenomes.RAST.CDS.5013, Lelliottia_amnigena_S37_bc37__testmultiplegenomes.RAST.CDS.5012, Lelliottia_amnigena_S37_bc37__testmultiplegenomes.RAST.CDS.5011, Lelliottia_amnigena_S37_bc37__testmultiplegenomes.RAST.CDS.6690, Lelliottia_amnigena_S37_bc37__testmultiplegenomes.RAST.CDS.3430, Lelliottia_amnigena_S37_bc37__testmultiplegenomes.RAST.CDS.3429, Lelliottia_amnigena_S37_bc37__testmultiplegenomes.RAST.CDS.6694, Lelliottia_amnigena_S37_bc37__testmultiplegenomes.RAST.CDS.6693, Lelliottia_amnigena_S37_bc37__testmultiplegenomes.RAST.CDS.6691